Organism: Arabidopsis thaliana
Source: MapMan bin assignment (MapMan store resource 532)

Genes assigned to this bin (1):
- emb2411 (DNA replication helicase)

MapMan bin: Cell division > DNA replication > maturation > auxiliary factor (JHS1/DNA2)
Identifier: 13.1.4.4
Parent bin: Cell division > DNA replication > maturation
